Methionine biosynthesis in Chitinophaga agri H33E-04

Genome GCF_010093065.1 (Bacteroidota); 7 of 10 orthologous groups present.

- ThrA, Homoserine dehydrogenase (COG0460; EC 1.1.1.3): GWR21_RS07775 (WP_162331179.1, 815 aa), GWR21_RS25280 (WP_162334490.1, 398 aa)
  (1) L-homoserine + NAD(+) = L-aspartate 4-semialdehyde + NADH + H(+). (2) L-homoserine + NADP(+) = L-aspartate 4-semialdehyde + NADPH + H(+)
- MetC, Cystathionine gamma-synthase (COG0626; EC 2.5.1.48): GWR21_RS03305 (WP_162330360.1, 390 aa), GWR21_RS04850 (WP_162330648.1, 393 aa), GWR21_RS18120 (WP_162333110.1, 379 aa), GWR21_RS25285 (WP_162334492.1, 392 aa)
  O-succinyl-L-homoserine + L-cysteine = L,L-cystathionine + succinate + H(+)
- MET2, Homoserine O-acetyltransferase (COG2021; EC 2.3.1.31): GWR21_RS04860 (WP_162330650.1, 338 aa)
  L-homoserine + acetyl-CoA = O-acetyl-L-homoserine + CoA
- MetE, Methionine synthase II (cobalamin-independent) (COG0620; EC 2.1.1.14): GWR21_RS11900 (WP_162331967.1, 768 aa)
  5-methyltetrahydropteroyltri-L-glutamate + L-homocysteine = tetrahydropteroyltri-L-glutamate + L-methionine
- MetH1, Methionine synthase I (cobalamin-dependent), methyltransferase domain (COG0646; EC 2.1.1.13): GWR21_RS20045 (WP_162333468.1, 338 aa)
  (6S)-5-methyl-5,6,7,8-tetrahydrofolate + L-homocysteine = (6S)-5,6,7,8-tetrahydrofolate + L-methionine
- MetH2, Methionine synthase I, cobalamin-binding domain (COG1410; EC 2.1.1.13): GWR21_RS20040 (WP_162333467.1, 918 aa)
  (6S)-5-methyl-5,6,7,8-tetrahydrofolate + L-homocysteine = (6S)-5,6,7,8-tetrahydrofolate + L-methionine
- MetK, S-adenosylmethionine synthetase (COG0192; EC 2.5.1.6): GWR21_RS05025 (WP_162330680.1, 417 aa)
  L-methionine + ATP + H2O = S-adenosyl-L-methionine + phosphate + diphosphate
Not found in this genome: MetA (COG1897), MET17 (COG2873), MetK2 (COG1812)
